Organism: Oryza sativa ssp. japonica
Source: MapMan bin assignment (PLAZA 5.0)

Adaptor protein (5):
LOC4323889, LOC4328473, LOC4339517, LOC9270026, LOC9270756

Regulatory protein (1):
Os01g0232400

Uncoating protein (5):
LOC4326280 LOC4326602 LOC4331953 LOC4352459 LOC9272429

Assembly protein (1):
LOC4345791

MapMan bin: Vesicle trafficking > post-Golgi trafficking > clathrin coated vesicle (CCV) machinery > CCV accessory factor activities
Identifier: 22.3.1.8
Parent bin: Vesicle trafficking > post-Golgi trafficking > clathrin coated vesicle (CCV) machinery
Child terms with annotated genes: Vesicle trafficking > post-Golgi trafficking > clathrin coated vesicle (CCV) machinery > CCV accessory factor activities > adaptor protein (ECA1/2) (5); Vesicle trafficking > post-Golgi trafficking > clathrin coated vesicle (CCV) machinery > CCV accessory factor activities > regulatory protein (MTV1) (1); Vesicle trafficking > post-Golgi trafficking > clathrin coated vesicle (CCV) machinery > CCV accessory factor activities > clathrin uncoating protein (AUL) (5); Vesicle trafficking > post-Golgi trafficking > clathrin coated vesicle (CCV) machinery > CCV accessory factor activities > clathrin assembly protein (PICALM9) (1)
